EMBL GEMs Aurantimonas manganoxydans SI85 9A1: Purine and Pyrimidine Biosynthesis
Organism: Aurantimonas manganoxydans SI85 9A1
23 reactions and 23 genes.
The model file names no subsystems; reactions are grouped by the subsystem or pathway that their identifiers have in BiGG, VMH, KEGG or MetaCyc, so a group may be only a fragment of its pathway.

1. Adenylosuccinate synthase (ADSS), EC 6.3.4.4
   L-Aspartate + GTP + IMP -> N6-(1,2-Dicarboxyethyl)-AMP + GDP + 2 H+ + Phosphate  (cytosol)
   Genes: WP_009208762.1

2. Adenylsuccinate lyase (ADSL1r), EC 4.3.2.2
   N6-(1,2-Dicarboxyethyl)-AMP <-> AMP + Fumarate  (cytosol)
   Genes: WP_009209041.1

3. Adenylosuccinate lyase (ADSL2r), EC 4.3.2.2
   (S)-2-[5-Amino-1-(5-phospho-D-ribosyl)imidazole-4-carboxamido]succinate <-> 5-Amino-1-(5-Phospho-D-ribosyl)imidazole-4-carboxamide + Fumarate  (cytosol)
   Genes: WP_009209041.1

4. Phosphoribosylaminoimidazolecarboxamide formyltransferase (AICART), EC 2.1.2.3
   10-Formyltetrahydrofolate + 5-Amino-1-(5-Phospho-D-ribosyl)imidazole-4-carboxamide <-> 5-Formamido-1-(5-phospho-D-ribosyl)imidazole-4-carboxamide + 5,6,7,8-Tetrahydrofolate  (cytosol)
   Genes: WP_040326066.1

5. IMP cyclohydrolase (IMPC), EC 3.5.4.10
   H2O + IMP <-> 5-Formamido-1-(5-phospho-D-ribosyl)imidazole-4-carboxamide  (cytosol)
   Genes: WP_040326066.1

6. Phosphoribosylglycinamide formyltransferase (GARFT), EC 2.1.2.2
   10-Formyltetrahydrofolate + N1-(5-Phospho-D-ribosyl)glycinamide <-> N2-Formyl-N1-(5-phospho-D-ribosyl)glycinamide + H+ + 5,6,7,8-Tetrahydrofolate  (cytosol)
   Genes: WP_009209408.1

7. Phosphoribosylformylglycinamidine synthase (PRFGS), EC 6.3.5.3
   ATP + N2-Formyl-N1-(5-phospho-D-ribosyl)glycinamide + L-Glutamine + H2O -> ADP + 2-(Formamido)-N1-(5-phospho-D-ribosyl)acetamidine + L-Glutamate + H+ + Phosphate  (cytosol)
   Genes: WP_009209031.1 or WP_009209034.1

8. Phosphoribosylaminoimidazole synthase (PRAIS), EC 6.3.3.1
   ATP + 2-(Formamido)-N1-(5-phospho-D-ribosyl)acetamidine -> ADP + 5-amino-1-(5-phospho-D-ribosyl)imidazole + 2 H+ + Phosphate  (cytosol)
   Genes: WP_009209409.1

9. Aspartate carbamoyltransferase (ASPCT), EC 2.1.3.2
   L-Aspartate + Carbamoyl phosphate -> N-Carbamoyl-L-aspartate + H+ + Phosphate  (cytosol)
   Genes: WP_009209692.1

10. Dihydroorotase (DHORTS), EC 3.5.2.3
   (S)-Dihydroorotate + H2O <-> N-Carbamoyl-L-aspartate + H+  (cytosol)
   Genes: WP_009208964.1 or WP_009209693.1

11. CTP synthase (glutamine) (CTPS2), EC 6.3.4.2
   ATP + L-Glutamine + H2O + UTP -> ADP + CTP + L-Glutamate + 2 H+ + Phosphate  (cytosol)
   Genes: WP_009209504.1

12. Dihydoorotic acid dehydrogenase (quinone8) (DHORD2)
   (S)-Dihydroorotate + Ubiquinone-8 -> Orotate + Ubiquinol-8  (cytosol)
   Genes: WP_009210919.1

13. Orotate phosphoribosyltransferase (ORPT), EC 2.4.2.10
   Orotidine 5'-phosphate + Diphosphate <-> Orotate + 5-Phospho-alpha-D-ribose 1-diphosphate  (cytosol)
   Genes: WP_009208952.1

14. Glutamine phosphoribosyldiphosphate amidotransferase (GLUPRT), EC 2.4.2.14
   L-Glutamine + H2O + 5-Phospho-alpha-D-ribose 1-diphosphate -> L-Glutamate + Diphosphate + 5-Phospho-beta-D-ribosylamine  (cytosol)
   Genes: WP_009209368.1

15. Phosphoribosylglycinamide synthase (PRAGSr), EC 6.3.4.13
   ATP + Glycine + 5-Phospho-beta-D-ribosylamine <-> ADP + N1-(5-Phospho-D-ribosyl)glycinamide + H+ + Phosphate  (cytosol)
   Genes: WP_009209409.1 or WP_009210643.1

16. Dihydroorotic acid (menaquinone-8) (DHORD5)
   (S)-Dihydroorotate + Menaquinone 8 -> Menaquinol 8 + Orotate  (cytosol)
   Genes: WP_009210919.1

17. Dihydoorotic acid dehydrogenase  irreversible (DHORDi), EC 1.3.99.11
   (S)-Dihydroorotate + O2 -> Hydrogen peroxide + Orotate  (cytosol)
   Genes: WP_009210919.1

18. IMP dehydrogenase (IMPD), EC 1.1.1.205
   H2O + IMP + NAD+ -> H+ + NADH + Xanthosine 5'-phosphate  (cytosol)
   Genes: WP_009208353.1 or WP_009209765.1 or WP_009210532.1

19. GMP synthase (GMPS), EC 6.3.5.2
   ATP + Ammonium + Xanthosine 5'-phosphate -> AMP + GMP + 2 H+ + Diphosphate  (cytosol)
   Genes: WP_009208467.1 or WP_009211459.1

20. Guanylate kinase  GMPdATP (GK2), EC 2.7.4.8
   DATP + GMP <-> DADP + GDP  (cytosol)
   Genes: WP_009209384.1

21. GMP synthase (GMPS2), EC 6.3.5.2
   ATP + L-Glutamine + H2O + Xanthosine 5'-phosphate -> AMP + L-Glutamate + GMP + 2 H+ + Diphosphate  (cytosol)
   Genes: WP_009208467.1 or WP_009211459.1

22. Orotidine-5'-phosphate decarboxylase (OMPDC), EC 4.1.1.23
   H+ + Orotidine 5'-phosphate -> CO2 + UMP  (cytosol)
   Genes: WP_009211251.1

23. Phosphoribosylaminoimidazolesuccinocarboxamide synthase (PRASCSi), EC 6.3.2.6
   5-amino-1-(5-phospho-D-ribosyl)imidazole-4-carboxylate + L-Aspartate + ATP -> (S)-2-[5-Amino-1-(5-phospho-D-ribosyl)imidazole-4-carboxamido]succinate + ADP + H+ + Phosphate  (cytosol)
   Genes: WP_009209036.1